diacylglycerol and triacylglycerol biosynthesis

Organism: Camptotheca acuminata
Source: CacuminataCyc enzyme list, placed on PMN pathways by enzyme name (computationally predicted pathway/genome database)

Identifier: TRIGLSYN-PWY
Synonyms: triglyceride biosynthesis; Kennedy pathway; TAG biosynthesis
Pathway class: Fatty Acid and Lipid Biosynthesis
Linked pathways: a triacyl-sn-glycerol -> triacylglycerol degradation
Evidence in the reference record: experimental
References: PMID 22910056, 16135509, 2542283, 19150427

Summary (from the reference record of this pathway):
Triacylglycerol (TAG) is the major lipid reserve in plants and animals. The assembly of TAG occurs in the endoplasmic reticulum (ER). Four consecutive reactions are catalyzed by ER membrane bound enzymes. The two intermediates, phosphatidate and 1,2-diacylglycerol, are also substrates for the synthesis of membrane lipids glycosylglycerides and phosphoglycerides. Thus, the last step in the pathway, catalyzed by diacylglycerol acyltransferase, is the only dedicated step in triacylglycerol synthesis. The traditional Kennedy pathway does not include the reaction (EC 2.3.1.158, phospholipid:diacylglycerol acyltransferase, PDAT) where phospholipid is utilized as the acyl donor in TAG formation. The role of the PDAT route in TAG biosynthesis was clearly shown in yeast[PMID 10829075]. PDAT activity in plants was demonstrated in a few oil seed plants including caster bean[PMID 10829075]. The caster bean seeds have a high content of ricinoleat in the seed oil. Ricinoleat and other unusual fatty acids are modified from acyl groups linked to phospholipids, and transferred to TAG afterwards. PDAT was proposed playing an important role in the last step. However, the contribution of PDAT to TAG biosynthesis in other plants is not clear. Overexpressing or knockout of the Arabidopsis PDAT had no effect on TAG biosynthesis[PMID 15247387, 15907694]. The constitution of different species of saturated and unsaturated fatty acids at the sn-1, sn-2, and sn-3 positions of the glycerol backbone varies among different plants, and is determined by substrate specificities of the three acyltransferases involved in this pathway. The composition of distinct fatty acids in TAG determines the quality and property of lipids of different plants, and also contributes to cold temperature sensitivity of different plants.

Reaction steps:
1. an acyl-CoA + sn-glycerol 3-phosphate => a 2-lysophosphatidate + coenzyme A (EC 2.3.1.15; RXN-1381)
   enzyme: acyl-CoA:sn-glycerol-3-phosphate 1-O-acyltransferase, encoded by CACGENE08767, CACGENE26506, CACGENE26606, CACGENE11931, CACGENE12488, CACGENE15419, CACGENE18737, CACGENE20187, CACGENE02533, CACGENE22230, CACGENE03040, CACGENE22850, CACGENE06436
2. an acyl-CoA + a 2-lysophosphatidate => a phosphatidate + coenzyme A (EC 2.3.1.51; RXN-1623)
   enzyme: acyl-CoA:1-acyl-sn-glycerol-3-phosphate 2-O-acyltransferase, encoded by CACGENE08333, CACGENE11439, CACGENE27664, CACGENE27665, CACGENE27810, CACGENE17845, CACGENE18579, CACGENE18581, CACGENE01093, CACGENE01094, CACGENE01179, CACGENE20449, CACGENE20451, CACGENE20452, CACGENE20454, CACGENE22103, CACGENE23534, CACGENE05094
3. H2O + a phosphatidate => phosphate + a 1,2-diacyl-sn-glycerol (EC 3.1.3.4; PHOSPHATIDATE-PHOSPHATASE-RXN)
   enzyme: phosphatidate phosphatase, encoded by CACGENE08199, CACGENE26526, CACGENE26773, CACGENE11354, CACGENE27677, CACGENE16132, CACGENE16351, CACGENE01238, CACGENE02205, CACGENE02496, CACGENE03835, CACGENE05037, CACGENE05308, CACGENE05747
   follows step 4
4. CTP + a 1,2-diacyl-sn-glycerol => CDP + a phosphatidate + H+ (EC 2.7.1.174; RXN-12959)
   no enzyme is linked to this step in the database
5. 2 1,2-diacyl-sn-glycerol <=> a triacyl-sn-glycerol + a 2-acylglycerol (EC 2.3.1; RXN-12383)
   no enzyme is linked to this step in the database
   follows step 3
6. a phosphatidylcholine + a 1,2-diacyl-sn-glycerol => a triacyl-sn-glycerol + a 2-lysophosphatidylcholine (EC 2.3.1.158; RXN-1641)
   enzyme: Phospholipid:diacylglycerol acyltransferase, encoded by CACGENE07599, CACGENE25735, CACGENE20844, CACGENE03354, CACGENE22948, CACGENE06215
   follows step 3
7. a 1,2-diacyl-sn-glycerol + an acyl-CoA => a triacyl-sn-glycerol + coenzyme A (EC 2.3.1.20; DIACYLGLYCEROL-O-ACYLTRANSFERASE-RXN)
   enzyme: acyl-CoA:diacylglycerol acyltransferase, encoded by CACGENE25735, CACGENE08024, CACGENE09583, CACGENE27107, CACGENE16491, CACGENE16492, CACGENE16493, CACGENE17623, CACGENE20997, CACGENE21264, CACGENE02379, CACGENE21679, CACGENE21680, CACGENE21681, CACGENE21914, CACGENE02599, CACGENE03983
   follows step 3

Genes (67): CACGENE08767, CACGENE26506, CACGENE26606, CACGENE11931, CACGENE12488, CACGENE15419, CACGENE18737, CACGENE20187, CACGENE02533, CACGENE22230, CACGENE03040, CACGENE22850, CACGENE06436, CACGENE08333, CACGENE11439, CACGENE27664, CACGENE27665, CACGENE27810, CACGENE17845, CACGENE18579, CACGENE18581, CACGENE01093, CACGENE01094, CACGENE01179, CACGENE20449, CACGENE20451, CACGENE20452, CACGENE20454, CACGENE22103, CACGENE23534, CACGENE05094, CACGENE08199, CACGENE26526, CACGENE26773, CACGENE11354, CACGENE27677, CACGENE16132, CACGENE16351, CACGENE01238, CACGENE02205, CACGENE02496, CACGENE03835, CACGENE05037, CACGENE05308, CACGENE05747, CACGENE07599, CACGENE25735, CACGENE20844, CACGENE03354, CACGENE22948, CACGENE06215, CACGENE08024, CACGENE09583, CACGENE27107, CACGENE16491, CACGENE16492, CACGENE16493, CACGENE17623, CACGENE20997, CACGENE21264, CACGENE02379, CACGENE21679, CACGENE21680, CACGENE21681, CACGENE21914, CACGENE02599, CACGENE03983
